L-isoleucine biosynthesis in Rubrivirga marina

Class: Amino-acid biosynthesis. Proteins placed by automatic annotation (unreviewed entries).

Sub-pathway: L-isoleucine from 2-oxobutanoate
Step 1 of 4: acetolactate synthase (EC 2.2.1.6). Genes: BSZ37_01300 (A0A271IVC2), BSZ37_01305 (A0A271J6M4)
  2 pyruvate + H(+) = (2S)-2-acetolactate + CO2 [RHEA:25249]
Step 2 of 4: ketol-acid reductoisomerase (NADP(+)) (EC 1.1.1.86); ketol-acid reductoisomerase [NAD(P)(+)] (EC 1.1.1.383). Genes: ilvC (BSZ37_01310, A0A271IWI3)
  (2R)-2,3-dihydroxy-3-methylbutanoate + NADP(+) = (2S)-2-acetolactate + NADPH + H(+) [RHEA:22068]
  (2R,3R)-2,3-dihydroxy-3-methylpentanoate + NADP(+) = (S)-2-ethyl-2-hydroxy-3-oxobutanoate + NADPH + H(+) [RHEA:13493]
Step 3 of 4: dihydroxy-acid dehydratase (EC 4.2.1.9). Genes: ilvD (BSZ37_01295, A0A271IVE8)
  (2R)-2,3-dihydroxy-3-methylbutanoate = 3-methyl-2-oxobutanoate + H2O [RHEA:24809]
  (2R,3R)-2,3-dihydroxy-3-methylpentanoate = (S)-3-methyl-2-oxopentanoate + H2O [RHEA:27694]
Step 4 of 4: branched-chain-amino-acid transaminase (EC 2.6.1.42). Genes: ilvE (BSZ37_06120, A0A271IYL1)
  L-valine + 2-oxoglutarate = 3-methyl-2-oxobutanoate + L-glutamate [RHEA:24813]
  L-isoleucine + 2-oxoglutarate = (S)-3-methyl-2-oxopentanoate + L-glutamate [RHEA:24801]
  L-leucine + 2-oxoglutarate = 4-methyl-2-oxopentanoate + L-glutamate [RHEA:18321]
